MapMan bin: Coenzyme metabolism > tetrapyrrol biosynthesis > protoporphyrin IX formation > coproporphyrinogen III oxidase activities > oxygen-dependent coproporphyrinogen III oxidase (HemF)
Species: Cardamine hirsuta
Database: MapMan bin assignment (PLAZA 5.0)
Identifier: 7.12.4.2.1
Parent bin: Coenzyme metabolism > tetrapyrrol biosynthesis > protoporphyrin IX formation > coproporphyrinogen III oxidase activities

Genes assigned to this bin (1):
- CARHR002850
